KBase model GCF_000404225.1: Lysine biosynthesis
Organism: Candidatus Methanomassiliicoccus intestinalis Issoire-Mx1
6 reactions and 2 genes.
The model file names no subsystems; reactions are grouped by the subsystem or pathway that their identifiers have in BiGG, VMH, KEGG or MetaCyc, so a group may be only a fragment of its pathway.

reaction | equation | compartment | EC | gene rule | PMID
rxn01974_c0: LL-2,6-Diaminoheptanedioate 2-epimerase | LL-2,6-Diaminopimelate <=> meso-2,6-Diaminopimelate | cytosol | 5.1.1.7 | dapF [H729_RS01120] | -
rxn00313_c0: meso-2,6-diaminoheptanedioate carboxy-lyase (L-lysine-forming) | H+ + meso-2,6-Diaminopimelate => CO2 + L-Lysine | cytosol | 4.1.1.20 | lysA [H729_RS01125] | -
rxn02011_c0: UDP-N-acetylmuramoyl-L-alanyl-D-glutamate:(L)-meso-2,6-diaminoheptanedioate gamma-ligase (ADP-forming) | ATP + meso-2,6-Diaminopimelate + UDP-N-acetylmuramoyl-L-alanyl-D-glutamate => ADP + Phosphate + H+ + UDP-N-acetylmuramoyl-L-alanyl-D-gamma-glutamyl-meso-2-6-diaminopimelate | cytosol | 6.3.2.13 | - | -
rxn03164_c0: UDP-N-acetylmuramoyl-L-alanyl-D-glutamyl-meso-2,6-diaminoheptanedioate:D-alanyl-D-alanine ligase(ADP-forming) | ATP + Ala-Ala + UDP-N-acetylmuramoyl-L-alanyl-D-gamma-glutamyl-meso-2-6-diaminopimelate => ADP + Phosphate + H+ + UDP-N-acetylmuramoyl-L-alanyl-D-glutamyl-6-carboxy-L-lysyl-D-alanyl- D-alanine | cytosol | 6.3.2.10, 6.3.2.15 | - | -
rxn03012_c0: rxn03012 | L-2-Amino-6-oxopimelate => H2O + H+ + tetrahydrodipicolinate | cytosol | 3.5.99.- | - | -
rxn02929_c0: 2,3,4,5-Tetrahydrodipicolinate:NADP+ oxidoreductase | NADPH + H+ + Dihydrodipicolinate => NADP + tetrahydrodipicolinate | cytosol | 1.3.1.26 | - | -